7-cyano-7-deazaguanine biosynthesis in Wenzhouxiangella marina

Class: Purine metabolism. Proteins placed by automatic annotation (unreviewed entries).

Member: 6-carboxytetrahydropterin synthase (EC 4.1.2.50). Genes: WM2015_550 (A0A0K0XTI3), WM2015_2942 (A0A0K0Y083)
  7,8-dihydroneopterin 3'-triphosphate + H2O = 6-carboxy-5,6,7,8-tetrahydropterin + triphosphate + acetaldehyde + 2 H(+) [RHEA:27966]
Member: 7-carboxy-7-deazaguanine synthase (EC 4.3.99.3). Genes: queE (WM2015_522, A0A0K0XT64)
  6-carboxy-5,6,7,8-tetrahydropterin + H(+) = 7-carboxy-7-carbaguanine + NH4(+) [RHEA:27974]
Member: 7-cyano-7-deazaguanine synthase (EC 6.3.4.20). Genes: queC (WM2015_402, A0A0K0XT00)
  7-carboxy-7-carbaguanine + NH4(+) + 2 ATP = 7-cyano-7-carbaguanine + 2 AMP + 2 diphosphate + 2 H(+) [RHEA:27982]
